Pathway: Homologous recombination - Victivallales bacterium CCUG 44730
KEGG pathway vbc03440
Organism: Victivallales bacterium CCUG 44730 (Prokaryotes > Bacteria > Lentisphaerota > unclassified Victivallales)
The steps and any description are KEGG's general ones. This genome's genes are matched to them by orthology.
Class: Genetic Information Processing > Replication and repair

Homologous recombination (HR) is essential for the accurate repair of DNA double-strand breaks (DSBs), potentially lethal lesions. HR takes place in the late S-G2 phase of the cell cycle and involves the generation of a single-stranded region of DNA, followed by strand invasion, formation of a Holliday junction, DNA synthesis using the intact strand as a template, branch migration and resolution. It is investigated that RecA/Rad51 family proteins play a central role. The breast cancer susceptibility protein Brca2 and the RecQ helicase BLM (Bloom syndrome mutated) are tumor suppressors that maintain genome integrity, at least in part, through HR.

Genes:
- recJ (C5Q97_15995): single-stranded-DNA-specific exonuclease RecJ [K07462; EC 3.1.-.-]
- C5Q97_11105: single-stranded DNA-binding protein [K03111]
- C5Q97_19005: single-stranded DNA-binding protein [K03111]
- C5Q97_12115: hypothetical protein [K03629]
- C5Q97_14005: hypothetical protein [K03584]
- C5Q97_17165: recombination protein RecR [K06187]
- recA (C5Q97_12185): recombinase RecA [K03553]
- C5Q97_07185: Holliday junction branch migration protein RuvA [K03550]
- C5Q97_17970: Holliday junction branch migration DNA helicase RuvB [K03551; EC 5.6.2.4]
- ruvC (C5Q97_11200): crossover junction endodeoxyribonuclease RuvC [K01159; EC 3.1.21.10]
- C5Q97_06340: hypothetical protein [K03582; EC 3.1.11.5]
- recC (C5Q97_06335): exodeoxyribonuclease V subunit gamma [K03583; EC 3.1.11.5]
- C5Q97_09310: ATP-dependent RecD-like DNA helicase [K03581; EC 3.1.11.5]
- recD (C5Q97_06345): exodeoxyribonuclease V subunit alpha [K03581; EC 3.1.11.5]
- C5Q97_06120: DNA polymerase III subunit alpha [K02337; EC 2.7.7.7]
- C5Q97_01285: hypothetical protein [K02338; EC 2.7.7.7]
- dnaN (C5Q97_12110): DNA polymerase III subunit beta [K02338; EC 2.7.7.7]
- C5Q97_08485: DNA polymerase III subunit gamma/tau [K02343; EC 2.7.7.7]
- holA (C5Q97_14020): DNA polymerase III subunit delta [K02340; EC 2.7.7.7]
- C5Q97_16945: hypothetical protein [K02341; EC 2.7.7.7]
- C5Q97_01085: DNA polymerase III subunit epsilon [K02342; EC 2.7.7.7]
- C5Q97_06270: DNA polymerase III subunit epsilon [K02342; EC 2.7.7.7]
- C5Q97_13985: hypothetical protein [K02342; EC 2.7.7.7]
- priA (C5Q97_15430): primosomal protein N' [K04066; EC 5.6.2.4]
